Tryptophan metabolism - Leuconostoc pseudomesenteroides
KEGG pathway lpse00380
Organism: Leuconostoc pseudomesenteroides (Prokaryotes > Bacteria > Bacilli > Leuconostoc)
Projected from a reference pathway through KEGG orthologs, so not all of it need apply to this organism.
Class: Metabolism > Amino acid metabolism

## Reactions
  2-Oxoadipate => Glutaryl-CoA. 2-Oxoadipate + CoA + NAD+ <=> Glutaryl-CoA + CO2 + NADH + H+ (R01933, EC 1.2.1.-). Catalysed by dihydrolipoyl dehydrogenase: lpdA (FGL85_08975).
  (S)-3-Hydroxybutanoyl-CoA => Acetoacetyl-CoA. (S)-3-Hydroxybutanoyl-CoA + NAD+ <=> Acetoacetyl-CoA + NADH + H+ (R01975, EC 1.1.1.35). Catalysed by 3-hydroxyacyl-CoA dehydrogenase: FGL85_11125.
  Acetoacetyl-CoA => Acetyl-CoA. 2 Acetyl-CoA <=> CoA + Acetoacetyl-CoA (R00238, EC 2.3.1.9). Catalysed by acetyl-CoA C-acetyltransferase: FGL85_03845.
